Xylene degradation - Tardibacter chloracetimidivorans
KEGG pathway sphj00622
Organism: Tardibacter chloracetimidivorans (Prokaryotes > Bacteria > Alphaproteobacteria > Tardibacter)
Projected from a reference pathway through KEGG orthologs, so not all of it need apply to this organism.
Class: Metabolism > Xenobiotics biodegradation and metabolism

Catechol meta-cleavage, catechol => acetyl-CoA / 4-methylcatechol => propanoyl-CoA (module M00569, complete in this genome)
(1) Catechol => 2-Hydroxymuconate semialdehyde. Catechol + Oxygen <=> 2-Hydroxymuconate semialdehyde (R00816, EC 1.13.11.2). Catalysed by catechol 2,3-dioxygenase: BSL82_10430.
(2) 2-Hydroxymuconate semialdehyde => 2-Hydroxymuconate. 2-Hydroxymuconate semialdehyde + NAD+ + H2O <=> 2-Hydroxymuconate + NADH + H+ (R02762, EC 1.2.1.85). Catalysed by aminomuconate-semialdehyde/2-hydroxymuconate-6-semialdehyde dehydrogenase: BSL82_10460.
(3) 2-Hydroxymuconate <=> gamma-Oxalocrotonate (R03966, EC 5.3.2.6). Catalysed by 4-oxalocrotonate tautomerase: BSL82_10445.
(4) gamma-Oxalocrotonate => 2-Hydroxy-2,4-pentadienoate. gamma-Oxalocrotonate <=> 2-Hydroxy-2,4-pentadienoate + CO2 (R02602, EC 4.1.1.77). Catalysed by 2-oxo-3-hexenedioate decarboxylase: BSL82_10450.
* Alternative to steps 2-4: 2-Hydroxymuconate semialdehyde => 2-Hydroxy-2,4-pentadienoate. 2-Hydroxy-2,4-pentadienoate + Formate <=> 2-Hydroxymuconate semialdehyde + H2O (R02604, EC 3.7.1.9). Catalysed by 2-hydroxymuconate-semialdehyde hydrolase: BSL82_11340.
(5) 2-Hydroxy-2,4-pentadienoate => 4-Hydroxy-2-oxopentanoate. 2-Hydroxy-2,4-pentadienoate + H2O <=> 4-Hydroxy-2-oxopentanoate (R02601, EC 4.2.1.80). Catalysed by 2-keto-4-pentenoate hydratase: BSL82_10320, BSL82_11285; 2-oxopent-4-enoate/cis-2-oxohex-4-enoate hydratase: BSL82_10455.
(6) 4-Hydroxy-2-oxopentanoate => Pyruvate + Acetaldehyde. Acetaldehyde + Pyruvate <=> 4-Hydroxy-2-oxopentanoate (R00750, EC 4.1.3.39). Catalysed by 4-hydroxy 2-oxovalerate aldolase: BSL82_10330, BSL82_11295; 4-hydroxy-2-oxovalerate/4-hydroxy-2-oxohexanoate aldolase: BSL82_10435.
(7) Acetaldehyde <=> Acetyl-CoA. Acetaldehyde + CoA + NAD+ <=> Acetyl-CoA + NADH + H+ (R00228, EC 1.2.1.10). Catalysed by acetaldehyde dehydrogenase: BSL82_10325, BSL82_11290; acetaldehyde/propanal dehydrogenase: BSL82_10440.
(8) New starting compound: 4-Methylcatechol => 2-Hydroxy-5-methyl-cis,cis-muconic semialdehyde. 4-Methylcatechol + Oxygen <=> 2-Hydroxy-5-methyl-cis,cis-muconic semialdehyde (R05295, EC 1.13.11.2). Catalysed by catechol 2,3-dioxygenase: BSL82_10430.
(9) 2-Hydroxy-5-methyl-cis,cis-muconic semialdehyde => 2-Hydroxy-5-methyl-cis,cis-muconate. 2-Hydroxy-5-methyl-cis,cis-muconic semialdehyde + NAD+ + H2O <=> 2-Hydroxy-5-methyl-cis,cis-muconate + NADH + H+ (R05353, EC 1.2.1.85). Catalysed by aminomuconate-semialdehyde/2-hydroxymuconate-6-semialdehyde dehydrogenase: BSL82_10460.
(10) 2-Hydroxy-5-methyl-cis,cis-muconate <=> 2-Oxo-5-methyl-cis-muconate (R05389, EC 5.3.2.6). Catalysed by 4-oxalocrotonate tautomerase: BSL82_10445.
(11) 2-Oxo-5-methyl-cis-muconate => 2-Hydroxy-cis-hex-2,4-dienoate. 2-Oxo-5-methyl-cis-muconate <=> 2-Hydroxy-cis-hex-2,4-dienoate + CO2 (R05374, EC 4.1.1.77). Catalysed by 2-oxo-3-hexenedioate decarboxylase: BSL82_10450.
* Alternative to steps 9-11: 2-Hydroxy-5-methyl-cis,cis-muconic semialdehyde => 2-Hydroxy-cis-hex-2,4-dienoate. 2-Hydroxy-5-methyl-cis,cis-muconic semialdehyde + H2O <=> Formate + 2-Hydroxy-cis-hex-2,4-dienoate (R05865, EC 3.7.1.9). Catalysed by 2-hydroxymuconate-semialdehyde hydrolase: BSL82_11340.
(12) 2-Hydroxy-cis-hex-2,4-dienoate => 4-Hydroxy-2-oxohexanoic acid. 2-Hydroxy-cis-hex-2,4-dienoate + H2O <=> 4-Hydroxy-2-oxohexanoic acid (R05864, EC 4.2.1.132). Catalysed by 2-oxopent-4-enoate/cis-2-oxohex-4-enoate hydratase: BSL82_10455.
(13) 4-Hydroxy-2-oxohexanoic acid => Pyruvate + Propanal. Propanal + Pyruvate <=> 4-Hydroxy-2-oxohexanoic acid (R05298, EC 4.1.3.43). Catalysed by 4-hydroxy-2-oxovalerate/4-hydroxy-2-oxohexanoate aldolase: BSL82_10435.
(14) Propanal <=> Propanoyl-CoA. Propanal + NAD+ + CoA <=> Propanoyl-CoA + NADH + H+ (R09097, EC 1.2.1.87). Catalysed by acetaldehyde/propanal dehydrogenase: BSL82_10440.

Further reactions
* 4-Methylbenzyl alcohol => p-Tolualdehyde. 4-Methylbenzyl alcohol + NAD+ <=> p-Tolualdehyde + NADH + H+ (R05282, EC 1.1.1.90). Catalysed by aryl-alcohol dehydrogenase: BSL82_11165.
* 2-Methylbenzyl alcohol => 2-Methylbenzaldehyde. 2-Methylbenzyl alcohol + NAD+ <=> 2-Methylbenzaldehyde + NADH + H+ (R05348, EC 1.1.1.90). Catalysed by aryl-alcohol dehydrogenase: BSL82_11165.
* 3-Methylbenzyl alcohol => 3-Methylbenzaldehyde. 3-Methylbenzyl alcohol + NAD+ <=> 3-Methylbenzaldehyde + NADH + H+ (R05347, EC 1.1.1.90). Catalysed by aryl-alcohol dehydrogenase: BSL82_11165.
* p-Cumate => cis-2,3-Dihydroxy-2,3-dihydro-p-cumate. p-Cumate + Oxygen + NADH + H+ <=> cis-2,3-Dihydroxy-2,3-dihydro-p-cumate + NAD+ (R05247, EC 1.14.12.25). Catalysed by p-cumate 2,3-dioxygenase subunit alpha: BSL82_10970; p-cumate 2,3-dioxygenase subunit beta: BSL82_10975.
* 2,3-Dihydroxytoluene => 2-Hydroxy-6-keto-2,4-heptadienoate. 2,3-Dihydroxytoluene + Oxygen <=> 2-Hydroxy-6-keto-2,4-heptadienoate (R04089, EC 1.13.11.2). Catalysed by catechol 2,3-dioxygenase: BSL82_10430.

Modules complete in this genome
* Catechol meta-cleavage, catechol => acetyl-CoA / 4-methylcatechol => propanoyl-CoA (M00569)
